Regulon: RrC13640_p1 targets
Species: Raphanus raphanistrum
Database: PlantRegMap
Method: promoter scan with the factor's binding motif, no further support

Genes with the motif in their promoter (420):
RrC1002_p5, RrC10119_p1, RrC101_p7, RrC10250_p1, RrC1028_p2, RrC10458_p1, RrC10469_p3, RrC1046_p2, RrC1046_p5, RrC10516_p1, RrC10593_p1, RrC10608_p1, RrC1061_p3, RrC1071_p1, RrC1085_p4, RrC10891_p1, RrC1089_p6, RrC1097_p4, RrC10982_p2, RrC1099_p3, RrC11017_p1, RrC110_p11, RrC1118_p3, RrC1118_p4, RrC11210_p2,
RrC11264_p2, RrC11302_p1, RrC1131_p3, RrC1132_p5, RrC1135_p1, RrC1137_p3, RrC1148_p6, RrC11576_p1, RrC11588_p1, RrC11605_p1, RrC11655_p2, RrC1165_p6, RrC116_p2, RrC1179_p5, RrC11824_p1, RrC11946_p1, RrC11947_p1, RrC1205_p2, RrC12106_p1, RrC1212_p2, RrC12176_p1, RrC12181_p1, RrC1225_p3, RrC1235_p1, RrC123_p9,
RrC12405_p1, RrC12456_p1, RrC12493_p1, RrC1249_p2, RrC1258_p3, RrC12656_p2, RrC12661_p2, RrC12691_p2, RrC12879_p1, RrC13087_p1, RrC1313_p4, RrC13199_p1, RrC13349_p1, RrC1337_p1, RrC1337_p7, RrC13472_p3, RrC1347_p1, RrC13619_p1, RrC13635_p1, RrC13640_p2, RrC1371_p3, RrC1377_p4, RrC1377_p5, RrC13800_p1, RrC13831_p1,
RrC13965_p1, RrC1403_p5, RrC1404_p1, RrC14261_p1, RrC14388_p1, RrC14436_p1, RrC14530_p1, RrC1459_p5, RrC14705_p1, RrC1482_p1, RrC1484_p2, RrC15021_p1, RrC1513_p4, RrC1520_p7, RrC15226_p1, RrC15374_p1, RrC1538_p4, RrC1558_p3, RrC15621_p2, RrC15917_p1, RrC15_p9, RrC1609_p10, RrC1620_p2, RrC1620_p3, RrC16250_p1,
RrC16299_p1, RrC16301_p1, RrC16358_p2, RrC1642_p2, RrC16487_p1, RrC16487_p2, RrC16517_p1, RrC16521_p1, RrC16654_p1, RrC16906_p1, RrC1691_p1, RrC16939_p2, RrC16_p16, RrC1702_p2, RrC1708_p2, RrC17169_p1, RrC17207_p1, RrC1721_p1, RrC17313_p1, RrC17418_p2, RrC17419_p1, RrC17461_p1, RrC1772_p5, RrC17866_p1, RrC17925_p1,
RrC183_p2, RrC18453_p3, RrC1853_p1, RrC1853_p4, RrC18664_p1, RrC18814_p1, RrC18862_p1, RrC1890_p2, RrC1897_p5, RrC1897_p6, RrC1902_p2, RrC19291_p1, RrC19316_p1, RrC19357_p1, RrC19395_p1, RrC19395_p2, RrC19435_p2, RrC1951_p1, RrC19579_p1, RrC1995_p4, RrC20249_p1, RrC2037_p1, RrC205_p4, RrC205_p5, RrC208_p10,
RrC210_p4, RrC210_p5, RrC2110_p3, RrC2127_p2, RrC21327_p1, RrC21372_p1, RrC21379_p1, RrC2139_p1, RrC213_p11, RrC214_p6, RrC2151_p4, RrC2183_p1, RrC21897_p1, RrC21944_p1, RrC22067_p2, RrC2210_p4, RrC2217_p3, RrC22441_p1, RrC2257_p2, RrC2279_p2, RrC2279_p3, RrC2293_p2, RrC2307_p3, RrC2315_p5, RrC2319_p2,
RrC2335_p2, RrC2335_p3, RrC23790_p1, RrC24110_p1, RrC2428_p2, RrC24449_p1, RrC2477_p4, RrC24800_p1, RrC2482_p2, RrC2489_p2, RrC2524_p1, RrC2525_p4, RrC253_p4, RrC2545_p2, RrC2566_p1, RrC25692_p1, RrC2628_p3, RrC26685_p1, RrC268_p5, RrC2690_p3, RrC269_p10, RrC27732_p1, RrC2783_p1, RrC2783_p2, RrC2790_p3,
RrC28192_p1, RrC281_p1, RrC2893_p3, RrC2896_p2, RrC29061_p1, RrC294_p1, RrC2974_p3, RrC2980_p3, RrC29_p5, RrC3008_p1, RrC30269_p1, RrC302_p9, RrC3061_p4, RrC3070_p1, RrC30720_p1, RrC30836_p1, RrC3087_p1, RrC3110_p1, RrC3114_p1, RrC313_p4, RrC3167_p2, RrC3177_p3, RrC3177_p4, RrC3233_p2, RrC32809_p1,
RrC3287_p4, RrC3288_p2, RrC32_p14, RrC3306_p5, RrC335_p7, RrC340_p4, RrC3421_p1, RrC34366_p1, RrC3555_p1, RrC357_p1, RrC3592_p2, RrC3611_p2, RrC3640_p3, RrC365_p6, RrC3664_p1, RrC3687_p2, RrC3691_p1, RrC3701_p1, RrC3702_p2, RrC37_p4, RrC38336_p1, RrC3858_p1, RrC3880_p2, RrC388_p3, RrC3967_p2,
RrC3967_p3, RrC402_p1, RrC4032_p4, RrC4044_p2, RrC4119_p1, RrC4183_p1, RrC4199_p2, RrC422_p2, RrC4245_p1, RrC4288_p2, RrC42_p3, RrC4313_p1, RrC43200_p1, RrC4326_p2, RrC4375_p1, RrC440_p1, RrC44438_p1, RrC4467_p4, RrC44892_p1, RrC453_p1, RrC456_p7, RrC4593_p1, RrC46056_p1, RrC4647_p1, RrC4680_p1,
RrC469_p3, RrC47034_p1, RrC471_p6, RrC4730_p2, RrC478_p7, RrC478_p8, RrC480_p1, RrC480_p2, RrC4826_p3, RrC48757_p1, RrC494_p5, RrC4_p15, RrC5063_p4, RrC507_p2, RrC508_p6, RrC5170_p1, RrC52854_p1, RrC5411_p1, RrC5411_p3, RrC5432_p5, RrC5486_p1, RrC5488_p1, RrC5514_p1, RrC5530_p1, RrC5541_p3,
RrC5541_p4, RrC5553_p1, RrC5561_p4, RrC5569_p1, RrC5582_p2, RrC5582_p3, RrC561_p4, RrC5627_p3, RrC566_p7, RrC5674_p4, RrC568_p8, RrC5695_p1, RrC570_p5, RrC5734_p2, RrC5735_p3, RrC5743_p3, RrC5747_p2, RrC5820_p2, RrC58399_p1, RrC584_p5, RrC5979_p1, RrC6027_p1, RrC602_p6, RrC603_p6, RrC6071_p1,
RrC609_p1, RrC6179_p4, RrC6304_p1, RrC6305_p1, RrC6374_p1, RrC6394_p1, RrC6403_p1, RrC6403_p2, RrC6423_p1, RrC644_p4, RrC644_p7, RrC6468_p2, RrC6479_p1, RrC6542_p3, RrC6564_p2, RrC6615_p1, RrC6669_p2, RrC6759_p3, RrC6908_p1, RrC6982_p2, RrC700_p6, RrC7017_p3, RrC701_p3, RrC701_p9, RrC704_p3,
RrC7095_p1, RrC7127_p2, RrC7176_p1, RrC71_p10, RrC724_p1, RrC724_p4, RrC7250_p2, RrC7303_p2, RrC731_p5, RrC7388_p1, RrC73_p5, RrC7421_p3, RrC752_p5, RrC752_p6, RrC7573_p1, RrC7587_p3, RrC762_p1, RrC763_p2, RrC7661_p1, RrC7679_p1, RrC7683_p3, RrC7687_p4, RrC7716_p2, RrC77_p3, RrC7863_p3,
RrC7892_p1, RrC78_p5, RrC793_p4, RrC7978_p4, RrC8010_p3, RrC8058_p1, RrC8077_p2, RrC80_p8, RrC8111_p1, RrC826_p5, RrC82_p4, RrC8320_p1, RrC835_p3, RrC8387_p1, RrC844_p2, RrC8453_p2, RrC845_p1, RrC854_p4, RrC858_p4, RrC8593_p1, RrC8657_p2, RrC8666_p1, RrC8948_p1, RrC909_p2, RrC9113_p1,
RrC922_p3, RrC9239_p1, RrC9335_p2, RrC9379_p2, RrC9382_p2, RrC9393_p1, RrC942_p5, RrC9431_p1, RrC944_p7, RrC9489_p1, RrC9526_p1, RrC9571_p1, RrC9571_p2, RrC9643_p1, RrC9682_p2, RrC9795_p1, RrC9847_p1, RrC9850_p1, RrC9850_p2, RrC9_p1
